Target: Ipo13
Organism: Rattus norvegicus (translated from human by orthology)
Evidence: text mining, prediction, high-throughput screens or automatic expansion of pathway diagrams; not curated as such by hand
Identifier: A0A8I6ADX9

Text-mined or predicted regulation:
Crx induces transcription of Ipo13 [ExTRI; PMID 15143176]
Pax3 induces transcription of Ipo13 [ExTRI; PMID 15143176]
Pax6 (Paired box protein Pax-6) induces transcription of Ipo13 [ExTRI; PMID 15143176]
Transcription factors without a cited paper, each regulates transcription of Ipo13: E2f4 [ARACNe-GTEx, PAZAR, DoRothEA confidence D]; Egr1, Ets1, Foxp1, Hnf4a, Mitf, Tfap2c, Zfp263 [PAZAR, DoRothEA confidence D]; Max [ENCODE-proximal]